Pathway: Phenylalanine metabolism - Larus michahellis (yellow-legged gull)
KEGG pathway lmic00360
Organism: Larus michahellis (yellow-legged gull) (Eukaryotes > Animals > Birds > other Neoaves)
Genes are placed on KEGG's reference pathway by orthology. The organism may not use every step.
Only part of this genome's gene assignments is listed here.
Class: Metabolism > Amino acid metabolism

Reactions:
  Phenylpyruvate <=> L-Phenylalanine. L-Phenylalanine + 2-Oxoglutarate <=> Phenylpyruvate + L-Glutamate (R00694, EC 2.6.1.1, 2.6.1.5). Catalysed by tyrosine aminotransferase: TAT (141741673); aspartate aminotransferase, cytoplasmic: GOT1 (141745040); aspartate aminotransferase, mitochondrial: GOT2 (141741995).
  Phenylacetaldehyde <=> Phenylacetic acid. Phenylacetaldehyde + NAD+ + H2O <=> Phenylacetic acid + NADH + H+ (R02536, EC 1.2.1.5). Catalysed by aldehyde dehydrogenase (NAD(P)+): 141742940.
  Phenylacetaldehyde <=> Phenylacetic acid. Phenylacetaldehyde + NADP+ + H2O <=> Phenylacetic acid + NADPH + H+ (R02537, EC 1.2.1.5). Catalysed by aldehyde dehydrogenase (NAD(P)+): 141742940.
  L-Phenylalanine => Phenylpyruvate. L-Phenylalanine + H2O + Oxygen <=> Phenylpyruvate + Ammonia + Hydrogen peroxide (R00689, EC 1.4.3.2). Catalysed by L-amino-acid oxidase: IL4I1 (141735139).
  L-Phenylalanine => Phenethylamine. L-Phenylalanine <=> Phenethylamine + CO2 (R00699, EC 4.1.1.28). Catalysed by aromatic-L-amino-acid/L-tryptophan decarboxylase: DDC (141739305).
  Phenethylamine <=> Phenylacetaldehyde. Phenethylamine + Oxygen + H2O <=> Phenylacetaldehyde + Ammonia + Hydrogen peroxide (R02613, EC 1.4.3.21). Catalysed by primary-amine oxidase: 141732821, 141732822.
